Pathway: Atrazine degradation - Methylophilus medardicus
KEGG pathway mmec00791
Organism: Methylophilus medardicus (Prokaryotes > Bacteria > Betaproteobacteria > Methylophilus)
The steps and any description are KEGG's general ones. This genome's genes are matched to them by orthology.
Only part of this genome's gene assignments is listed here.
Class: Metabolism > Xenobiotics biodegradation and metabolism

## Reactions
  Urea => CO2. Urea + H2O <=> CO2 + 2 Ammonia (R00131, EC 3.5.1.5). Catalysed by urease subunit alpha: ureC (FIU01_03300).
  Urea => HCO3-. Urea + 2 H2O <=> HCO3- + 2 Ammonia (R13420, EC 3.5.1.5). Catalysed by urease subunit alpha: ureC.
